L-tryptophan biosynthesis in Thermaerobacter subterraneus DSM 13965

Class: Amino-acid biosynthesis. Proteins placed by automatic annotation (unreviewed entries).

Sub-pathway: L-tryptophan from chorismate
Step 2 of 5: anthranilate phosphoribosyltransferase (EC 2.4.2.18). Genes: trpD (ThesuDRAFT_01414, K6P3M8)
  N-(5-phospho-beta-D-ribosyl)anthranilate + diphosphate = 5-phospho-alpha-D-ribose 1-diphosphate + anthranilate [RHEA:11768]
Step 3 of 5: phosphoribosylanthranilate isomerase (EC 5.3.1.24). Genes: trpF (ThesuDRAFT_01417, K6Q329)
  N-(5-phospho-beta-D-ribosyl)anthranilate = 1-(2-carboxyphenylamino)-1-deoxy-D-ribulose 5-phosphate [RHEA:21540]
Step 4 of 5: indole-3-glycerol-phosphate synthase (EC 4.1.1.48). Genes: ThesuDRAFT_01415 (K6QFA2)
  1-(2-carboxyphenylamino)-1-deoxy-D-ribulose 5-phosphate + H(+) = (1S,2R)-1-C-(indol-3-yl)glycerol 3-phosphate + CO2 + H2O [RHEA:23476]
Step 5 of 5: tryptophan synthase (EC 4.2.1.20). Genes: trpA (ThesuDRAFT_01419, K6P3N3), trpB (ThesuDRAFT_01418, K6Q3K3)
  (1S,2R)-1-C-(indol-3-yl)glycerol 3-phosphate + L-serine = D-glyceraldehyde 3-phosphate + L-tryptophan + H2O [RHEA:10532]
